A KEGG organism pathway
Organism: Mustela lutreola (European mink) (Eukaryotes > Animals > Mammals > Carnivora)
Projected from a reference pathway through KEGG orthologs, so not all of it need apply to this organism.

[Genes]
- 131827695: S-phase kinase-associated protein 1 [K03094]
- SKP1 (131832040): S-phase kinase-associated protein 1 [K03094]
- CSNK2B (131834360): casein kinase II subunit beta isoform X1 [K03115]
- MAX (131836691): protein max isoform X1 [K04453]
- CREBBP (131819828): CREB-binding protein isoform X1 [K04498; EC 2.3.1.48]
- EP300 (131839523): histone acetyltransferase p300 [K04498; EC 2.3.1.48]
- TFDP1 (131813510): transcription factor Dp-1 isoform X1 [K04683]
- HDAC1 (131809310): histone deacetylase 1 [K06067; EC 3.5.1.98]
- HDAC2 (131833482): histone deacetylase 2 isoform X1 [K06067; EC 3.5.1.98]
- UBE2D1 (131828950): ubiquitin-conjugating enzyme E2 D1 isoform X1 [K06689; EC 2.3.2.23]
- UBE2D3 (131829776): ubiquitin-conjugating enzyme E2 D3 isoform X1 [K06689; EC 2.3.2.23]
- UBE2D2 (131832123): ubiquitin-conjugating enzyme E2 D2 isoform X1 [K06689; EC 2.3.2.23]
- BAP1 (131824007): ubiquitin carboxyl-terminal hydrolase BAP1 [K08588; EC 3.4.19.12]
- YY2 (131821140): transcription factor YY2 [K09201]
- YY1 (131836984): transcriptional repressor protein YY1 [K09201]
- E2F6 (131807363): transcription factor E2F6 isoform X1 [K09390]
- FOXK2 (131815700): forkhead box protein K2 isoform X1 [K09404]
- FOXK1 (131819951): forkhead box protein K1 [K09404]
- 131821614: forkhead box protein K2-like [K09404]
- OGT (131820742): UDP-N-acetylglucosamine--peptide N-acetylglucosaminyltransferase 110 kDa subunit isoform X1 [K09667; EC 2.4.1.255]
- KDM2B (131811696): lysine-specific demethylase 2B isoform X1 [K10276; EC 1.14.11.27]
- KDM2A (131816234): lysine-specific demethylase 2A isoform X1 [K10276; EC 1.14.11.27]
- RNF2 (131814693): E3 ubiquitin-protein ligase RNF1/2 [K10695; EC 2.3.2.27]
- RING1 (131834257): E3 ubiquitin-protein ligase RNF1/2 [K10695; EC 2.3.2.27]
- RBBP4 (131810323): histone-binding protein RBBP4 [K10752]
- 131825079: histone-binding protein RBBP4 [K10752]
- EZH2 (131829906): histone-lysine N-methyltransferase EZH2 isoform X1 [K11430; EC 2.1.1.356]
- CBX4 (131815983): E3 SUMO-protein ligase CBX4 [K11452; EC 2.3.2.-]
- CBX7 (131839488): chromobox protein 7 [K11454]
- CBX8 (131815984): chromobox protein 8 [K11455]
- PHC1 (131839082): polyhomeotic-like protein 1 [K11456]
- PHC2 (131810391): polyhomeotic-like protein 2 [K11457]
- PHC3 (131824880): polyhomeotic-like protein 3 [K11458]
- BMI1 (131838175): polycomb group RING finger protein 4 [K11459]
- PCGF2 (131815756): polycomb group RING finger protein 2 [K11460]
- SCMH1 (131810193): polycomb protein SCMH1 [K11461]
- EED (131839611): polycomb protein EED [K11462]
- SUZ12 (131816069): polycomb protein SUZ12 [K11463]
- 131820999: polycomb protein SUZ12 [K11463]
- SCML1 (131822068): sex comb on midleg-like protein 1 [K11464]
- SCML2 (131821724): sex comb on midleg-like protein 2 [K11465]
- PHF1 (131834246): PHD finger protein 1 isoform X1 [K11467]
- YAF2 (131838870): YY1-associated factor 2 [K11468]
- RYBP (131824132): RING1 and YY1-binding protein [K11469]
- PCGF6 (131828484): polycomb group RING finger protein 6 [K11470]
- ASXL2 (131807282): additional sex combs-like protein [K11471]
- ASXL1 (131807864): additional sex combs-like protein [K11471]
- ASXL3 (131811534): additional sex combs-like protein [K11471]
- JARID2 (131834766): protein Jumonji [K11478]
- AURKB (131816423): aurora kinase B isoform X1 [K11479; EC 2.7.11.1]
- MTF2 (131808991): metal-response element-binding transcription factor 2 isoform X1 [K11485]
- PHF19 (131813234): LOW QUALITY PROTEIN: PHD finger protein 19 [K11486]
- PCGF1 (131840341): polycomb group RING finger protein 1 [K11487]
- PCGF3 (131827366): polycomb group RING finger protein 3 [K11488]
- PCGF5 (131828662): polycomb group RING finger protein 5 [K11489]
- RBBP7 (131822202): histone-binding protein RBBP7 [K11659]
- DCAF7 (131815544): DDB1- and CUL4-associated factor 7 [K11805]
- USP7 (131819143): ubiquitin carboxyl-terminal hydrolase 7 [K11838; EC 3.4.19.12]
- USP16 (131825291): ubiquitin carboxyl-terminal hydrolase 16/45 [K11844; EC 3.4.19.12]
- USP45 (131833576): ubiquitin carboxyl-terminal hydrolase 16/45 [K11844; EC 3.4.19.12]
- TEX10 (131813226): pre-rRNA-processing protein IPI1 [K14827]
- WDR5B (131824622): COMPASS component SWD3 [K14963]
- HCFC1 (131820835): host cell factor 1 isoform X1 [K14966]
- EZH1 (131816628): histone-lysine N-methyltransferase EZH1 isoform X1 [K17451; EC 2.1.1.356]
- AEBP2 (131838984): zinc finger protein AEBP2 [K17452]
- AUTS2 (131819580): autism susceptibility gene 2 protein [K23214]
- BCOR (131820816): bcl-6 corepressor [K23215]
- MBD5 (131826988): methyl-CpG-binding domain protein 5 [K23219]
- MGA (131836149): MAX gene-associated protein [K23399]
- BCORL1 (131821165): BCL-6 corepressor-like protein 1 [K26199]
- FBRS (131819152): fibrosin-1 [K26253]
- FBRSL1 (131810803): fibrosin-1-like protein [K26254]
- EPOP (131816583): elongin BC and Polycomb repressive complex 2-associated protein [K26259]
- LCOR (131828594): ligand-dependent corepressor [K26260]
- SFMBT1 (131824030): scm-like with four MBT domains protein [K26269]
- SFMBT2 (131838078): scm-like with four MBT domains protein [K26269]
- MBD6 (131838552): methyl-CpG-binding domain protein 6 [K26585]

Name of this pathway: Polycomb repressive complex - Mustela lutreola (European mink)
KEGG pathway mlk03083
Class: Genetic Information Processing > Chromosome
